EIF5A hypusination in Glossina austeni

Class: Protein modification. Proteins placed by automatic annotation (unreviewed entries).

Member: deoxyhypusine monooxygenase (EC 1.14.99.29). Genes: GAUT034250 (A0A1A9VE10)
  [eIF5A protein]-deoxyhypusine + AH2 + O2 = [eIF5A protein]-hypusine + A + H2O [RHEA:14101]
